Secondary metabolism > phenolics > p-coumaroyl-CoA biosynthesis
Quercus lobata, MapMan bin assignment (PLAZA 5.0)

Identifier: 9.2.1
Parent bin: Secondary metabolism > phenolics
Child terms with annotated genes: Secondary metabolism > phenolics > p-coumaroyl-CoA biosynthesis > phenylalanine ammonia lyase activity (12); Secondary metabolism > phenolics > p-coumaroyl-CoA biosynthesis > cinnamate 4-hydroxylase (C4H) (1); Secondary metabolism > phenolics > p-coumaroyl-CoA biosynthesis > p-coumarate:CoA ligase (4CL) (3)

Secondary metabolism > phenolics > p-coumaroyl-CoA biosynthesis > phenylalanine ammonia lyase activity (12):
LOC115977098, LOC115976049, LOC115977201, LOC115965728, LOC115977046, LOC115952784, LOC115953247, LOC115976061, LOC115955447, QL93p2013_0042, LOC115973406, LOC115953307

Secondary metabolism > phenolics > p-coumaroyl-CoA biosynthesis > cinnamate 4-hydroxylase (C4H) (1):
C4H

Secondary metabolism > phenolics > p-coumaroyl-CoA biosynthesis > p-coumarate:CoA ligase (4CL) (3):
LOC115959909, LOC115977413, LOC115991786
